Organism: Varroa destructor. Proteins placed by automatic annotation (unreviewed entries).

Sub-pathway: L-serine from 3-phospho-D-glycerate
Step 2 of 3: phosphoserine transaminase (EC 2.6.1.52). Genes: LOC111247390 (A0A7M7JLY5)
  O-phospho-L-serine + 2-oxoglutarate = 3-phosphooxypyruvate + L-glutamate [RHEA:14329]
  4-(phosphooxy)-L-threonine + 2-oxoglutarate = (R)-3-hydroxy-2-oxo-4-phosphooxybutanoate + L-glutamate [RHEA:16573]

Not placed at a step:
Other members. Genes: LOC111249157 (A0A7M7JYK2)

Pathway: L-serine biosynthesis (amino-acid biosynthesis) in Varroa destructor.
